RNA biosynthesis > transcriptional regulation > NIN-like  transcription factor superfamily > transcription factor (RKD)
Actinidia chinensis, MapMan bin assignment (PLAZA 5.0)

Identifier: 15.5.6.1
Parent bin: RNA biosynthesis > transcriptional regulation > NIN-like  transcription factor superfamily

Genes assigned to this bin (4):
Actinidia08658, Actinidia28746, Actinidia34228, Actinidia34999
